MapMan bin: Vesicle trafficking > post-Golgi trafficking > vesicle tethering > HOPS/CORVET tethering complexes > component VPS11
Species: Oryza alta
Database: MapMan bin assignment (PLAZA 5.0)
Identifier: 22.3.4.9.1
Parent bin: Vesicle trafficking > post-Golgi trafficking > vesicle tethering > HOPS/CORVET tethering complexes

Genes assigned to this bin (2):
- GWHGAZTO078874
- GWHGAZTO029184
